# Terpenoid backbone biosynthesis - Hippocampus comes (tiger tail seahorse)
KEGG pathway hcq00900
Organism: Hippocampus comes (tiger tail seahorse) (Eukaryotes > Animals > Fishes > other Teleostei)
The steps and any description are KEGG's general ones. This genome's genes are matched to them by orthology.
Class: Metabolism > Metabolism of terpenoids and polyketides

## C5 isoprenoid biosynthesis, mevalonate pathway (module M00095, complete in this genome)
Step 1: Acetyl-CoA <=> Acetoacetyl-CoA. 2 Acetyl-CoA <=> CoA + Acetoacetyl-CoA (R00238, EC 2.3.1.9). Catalysed by acetyl-CoA C-acetyltransferase: acat2 (109530975), acat1 (109531164).
Step 2: Acetoacetyl-CoA + Acetyl-CoA => (S)-3-Hydroxy-3-methylglutaryl-CoA. (S)-3-Hydroxy-3-methylglutaryl-CoA + CoA <=> Acetyl-CoA + H2O + Acetoacetyl-CoA (R01978, EC 2.3.3.10). Catalysed by hydroxymethylglutaryl-CoA synthase: hmgcs1 (109530531).
Step 3: (S)-3-Hydroxy-3-methylglutaryl-CoA => (R)-Mevalonate. (R)-Mevalonate + CoA + 2 NADP+ <=> (S)-3-Hydroxy-3-methylglutaryl-CoA + 2 NADPH + 2 H+ (R02082, EC 1.1.1.34). Catalysed by hydroxymethylglutaryl-CoA reductase (NADPH): hmgcra (109510552), 109525561.
Step 4: (R)-Mevalonate => (R)-5-Phosphomevalonate. ATP + (R)-Mevalonate <=> ADP + (R)-5-Phosphomevalonate (R02245, EC 2.7.1.36). Catalysed by mevalonate kinase: mvk (109511574).
Step 5: (R)-5-Phosphomevalonate => (R)-5-Diphosphomevalonate. ATP + (R)-5-Phosphomevalonate <=> ADP + (R)-5-Diphosphomevalonate (R03245, EC 2.7.4.2). Catalysed by phosphomevalonate kinase: pmvk (109512166).
Step 6: (R)-5-Diphosphomevalonate => Isopentenyl diphosphate. ATP + (R)-5-Diphosphomevalonate <=> ADP + Orthophosphate + Isopentenyl diphosphate + CO2 (R01121, EC 4.1.1.33). Catalysed by diphosphomevalonate decarboxylase: mvda (109525909).
Step 7: Isopentenyl diphosphate <=> Dimethylallyl diphosphate (R01123, EC 5.3.3.2). Catalysed by isopentenyl-diphosphate Delta-isomerase: idi1 (109507828).

## C10-C20 isoprenoid biosynthesis, non-plant eukaryotes (module M00367, complete in this genome)
Step 1: Dimethylallyl diphosphate + Isopentenyl diphosphate => Geranyl diphosphate. Dimethylallyl diphosphate + Isopentenyl diphosphate <=> Diphosphate + Geranyl diphosphate (R01658, EC 2.5.1.1). Catalysed by farnesyl diphosphate synthase: fdps (109521052); geranylgeranyl diphosphate synthase, type III: ggps1 (109516188).
Step 2: Geranyl diphosphate + Isopentenyl diphosphate => trans,trans-Farnesyl diphosphate. Geranyl diphosphate + Isopentenyl diphosphate <=> Diphosphate + trans,trans-Farnesyl diphosphate (R02003, EC 2.5.1.10). Catalysed by farnesyl diphosphate synthase: fdps; geranylgeranyl diphosphate synthase, type III: ggps1.
Step 3: trans,trans-Farnesyl diphosphate + Isopentenyl diphosphate => Geranylgeranyl diphosphate. trans,trans-Farnesyl diphosphate + Isopentenyl diphosphate <=> Diphosphate + Geranylgeranyl diphosphate (R02061, EC 2.5.1.29). Catalysed by geranylgeranyl diphosphate synthase, type III: ggps1.

## Further reactions
* trans,trans-Farnesyl diphosphate => ditrans,polycis-Polyprenyl diphosphate. trans,trans-Farnesyl diphosphate + n Isopentenyl diphosphate <=> ditrans,polycis-Polyprenyl diphosphate + n Diphosphate (R05556, EC 2.5.1.87). Catalysed by ditrans,polycis-polyprenyl diphosphate synthase: dhdds (109515435); dehydrodolichyl diphosphate syntase complex subunit NUS1: nus1 (109516760).
* trans,trans-Farnesyl diphosphate => all-trans-Decaprenyl diphosphate. trans,trans-Farnesyl diphosphate + 7 Isopentenyl diphosphate <=> all-trans-Decaprenyl diphosphate + 7 Diphosphate (R09249, EC 2.5.1.91). Catalysed by decaprenyl-diphosphate synthase subunit 1: pdss1 (109527565); decaprenyl-diphosphate synthase subunit 2: pdss2 (109519548).
* trans,trans-Farnesyl diphosphate => S-Farnesyl protein. trans,trans-Farnesyl diphosphate + Protein-cysteine <=> S-Farnesyl protein + Diphosphate (R09844, EC 2.5.1.58). Catalysed by protein farnesyltransferase subunit beta: fntb (109523733); protein farnesyltransferase/geranylgeranyltransferase type-1 subunit alpha: fnta (109515791).
* S-Farnesyl protein => Protein C-terminal S-farnesyl-L-cysteine. S-Farnesyl protein + H2O <=> Protein C-terminal S-farnesyl-L-cysteine + Peptide (R09845, EC 3.4.24.84). Catalysed by STE24 endopeptidase: zmpste24 (109525613); intramembrane prenyl-peptidase: rce1a (109516593).
* Protein C-terminal S-farnesyl-L-cysteine => Protein C-terminal S-farnesyl-L-cysteine methyl ester. S-Adenosyl-L-methionine + Protein C-terminal S-farnesyl-L-cysteine <=> S-Adenosyl-L-homocysteine + Protein C-terminal S-farnesyl-L-cysteine methyl ester (R04496, EC 2.1.1.100). Catalysed by protein-S-isoprenylcysteine O-methyltransferase: icmt (109528364).
* Farnesylcysteine => 2-trans,6-trans-Farnesal. Farnesylcysteine + Oxygen + H2O <=> 2-trans,6-trans-Farnesal + L-Cysteine + Hydrogen peroxide (R09562, EC 1.8.3.5, 1.8.3.6). Catalysed by prenylcysteine oxidase / farnesylcysteine lyase: pcyox1 (109513148).

## Modules complete in this genome
* C10-C20 isoprenoid biosynthesis, non-plant eukaryotes (M00367)
* C5 isoprenoid biosynthesis, mevalonate pathway (M00095)
